Clusters of the STRING functional association network
Organism: Prunus persica

Iron-sulfur cluster assembly, and Essential protein Yae1, N terminal: PRUPE_8G036300, PRUPE_8G229700, PRUPE_7G154400, PRUPE_4G189100, PRUPE_3G059000, PRUPE_3G232600, PRUPE_3G238300, PRUPE_2G029400, PRUPE_8G222200, PRUPE_6G151700, PRUPE_7G110600, PRUPE_4G007100, NBP35, PRUPE_1G345400, NBP35-2, PRUPE_1G100200
Mixed, incl. MIP18 family, and CIA complex: PRUPE_8G229700, PRUPE_7G154400, PRUPE_3G059000, PRUPE_3G238300, PRUPE_6G151700, PRUPE_7G110600, PRUPE_4G007100, NBP35, PRUPE_1G345400, PRUPE_1G100200
CIA complex, and MIP18 family: PRUPE_3G059000, PRUPE_6G151700, PRUPE_7G110600, PRUPE_4G007100, PRUPE_1G100200
Mixed, incl. Prosthetic group metabolic process, and Sulfide oxidation to sulfate: PRUPE_6G262100, PRUPE_3G239800, PRUPE_2G103800, PRUPE_2G218700, PRUPE_2G189500, PRUPE_2G315600, PRUPE_1G104700, PRUPE_1G200200, PRUPE_1G314400, PRUPE_1G579000, PRUPE_1G561800, PRUPE_7G176200, PRUPE_7G247500, PRUPE_6G153900, PRUPE_8G006600, PRUPE_5G089000, PRUPE_4G269700, MOCS3, PRUPE_3G190900, PRUPE_2G240700, PRUPE_1G463000, PRUPE_2G289700
Sulfur relay system, and MoaB/Mog domain: PRUPE_3G239800, PRUPE_2G218700, PRUPE_2G189500, PRUPE_1G200200, PRUPE_1G561800, PRUPE_7G176200, PRUPE_7G247500, PRUPE_6G153900, PRUPE_8G006600, PRUPE_4G269700, MOCS3
Molybdopterin synthase complex, and MoaB/Mog domain: PRUPE_2G189500, PRUPE_1G561800, PRUPE_6G153900, PRUPE_8G006600, PRUPE_4G269700
tRNA pseudouridine synthase, and Sulfide oxidation to sulfate: PRUPE_2G315600, PRUPE_1G104700, PRUPE_1G314400, PRUPE_1G579000, PRUPE_3G190900, PRUPE_1G463000
Mixed, incl. NADPH-dependent FMN reductase-like, and DSBA-like thioredoxin domain: PRUPE_7G004600, PRUPE_6G122700, PRUPE_4G126200, PRUPE_4G189000, PRUPE_3G249100, PRUPE_3G264700, PRUPE_2G142200, PRUPE_7G149400, PRUPE_7G002400, PRUPE_8G134200, PRUPE_4G191500, PRUPE_3G249000, PRUPE_4G196500, PRUPE_4G116400, PRUPE_2G038100, PRUPE_4G190300, PRUPE_2G038200, PRUPE_2G038000, PRUPE_2G298200, PRUPE_1G454300, PRUPE_1G313000, PRUPE_2G038400, PRUPE_1G304300
Mixed, incl. NADPH-dependent FMN reductase-like, and DSBA-like thioredoxin domain: PRUPE_6G122700, PRUPE_4G126200, PRUPE_3G249100, PRUPE_3G264700, PRUPE_2G142200, PRUPE_7G149400, PRUPE_8G134200, PRUPE_3G249000, PRUPE_4G196500, PRUPE_2G038100, PRUPE_2G038200, PRUPE_2G038000, PRUPE_2G298200, PRUPE_1G454300, PRUPE_2G038400, PRUPE_1G304300
NADPH-dependent FMN reductase-like, and Citrate transporter-like domain: PRUPE_6G122700, PRUPE_2G142200, PRUPE_7G149400, PRUPE_8G134200, PRUPE_4G196500, PRUPE_2G038100, PRUPE_2G038200, PRUPE_2G038000, PRUPE_2G298200, PRUPE_2G038400, PRUPE_1G304300
Citrate transporter-like domain, and Suppression of apoptosis: PRUPE_6G122700, PRUPE_8G134200, PRUPE_2G038000, PRUPE_2G298200, PRUPE_1G304300
NADPH-dependent FMN reductase-like: PRUPE_2G142200, PRUPE_7G149400, PRUPE_4G196500, PRUPE_2G038100, PRUPE_2G038400
DSBA-like thioredoxin domain, and Oxygen binding: PRUPE_4G126200, PRUPE_3G249100, PRUPE_3G264700, PRUPE_3G249000, PRUPE_1G454300
Mixed, incl. Pyridoxamine 5-phosphate oxidase, and Polygalacturonase QRT3-like: PRUPE_7G004600, PRUPE_4G189000, PRUPE_7G002400, PRUPE_4G191500, PRUPE_4G116400, PRUPE_4G190300, PRUPE_1G313000
Sphingolipid metabolic process, and Biotin metabolic process: PRUPE_8G021000, PRUPE_8G032700, PRUPE_8G045600, PRUPE_8G003100, PRUPE_8G125400, PRUPE_6G197600, PRUPE_6G269200, PRUPE_5G016200, PRUPE_4G251600, PRUPE_3G312000, PRUPE_2G273600, PRUPE_2G274800, PRUPE_1G004700, PRUPE_1G298900, PRUPE_1G356500, PRUPE_1G383900, PRUPE_1G562100, PRUPE_7G084800, PRUPE_7G242800, PRUPE_8G125600, PRUPE_7G219900, PRUPE_6G171900, PRUPE_5G144700, PRUPE_6G267300, PRUPE_5G126900, PRUPE_4G036200, PRUPE_6G063600, PRUPE_4G011800, PRUPE_4G044600, PRUPE_5G211700, PRUPE_4G095700, PRUPE_2G175700, PRUPE_2G179200, PRUPE_2G179400, PRUPE_1G431600, PRUPE_1G411100, PRUPE_1G186700, PRUPE_2G192400, PRUPE_1G327200, PRUPE_1G273200, PRUPE_1G222900, PRUPE_1G582500, PRUPE_1G567100, PRUPE_1G089300
Sphingolipid metabolic process: PRUPE_8G045600, PRUPE_8G003100, PRUPE_8G125400, PRUPE_6G197600, PRUPE_6G269200, PRUPE_5G016200, PRUPE_4G251600, PRUPE_3G312000, PRUPE_2G273600, PRUPE_2G274800, PRUPE_1G004700, PRUPE_1G298900, PRUPE_1G356500, PRUPE_1G383900, PRUPE_7G084800, PRUPE_7G242800, PRUPE_8G125600, PRUPE_6G171900, PRUPE_5G144700, PRUPE_5G126900, PRUPE_4G036200, PRUPE_6G063600, PRUPE_4G011800, PRUPE_4G044600, PRUPE_5G211700, PRUPE_4G095700, PRUPE_2G175700, PRUPE_2G179200, PRUPE_2G179400, PRUPE_1G431600, PRUPE_1G411100, PRUPE_1G186700, PRUPE_2G192400, PRUPE_1G273200, PRUPE_1G222900, PRUPE_1G582500, PRUPE_1G567100, PRUPE_1G089300
Sphingolipid metabolic process: PRUPE_8G045600, PRUPE_8G003100, PRUPE_8G125400, PRUPE_6G197600, PRUPE_6G269200, PRUPE_3G312000, PRUPE_2G273600, PRUPE_1G004700, PRUPE_1G298900, PRUPE_1G356500, PRUPE_1G383900, PRUPE_7G084800, PRUPE_7G242800, PRUPE_8G125600, PRUPE_6G171900, PRUPE_5G144700, PRUPE_4G036200, PRUPE_6G063600, PRUPE_4G011800, PRUPE_4G044600, PRUPE_5G211700, PRUPE_4G095700, PRUPE_2G175700, PRUPE_2G179200, PRUPE_2G179400, PRUPE_1G431600, PRUPE_1G411100, PRUPE_1G273200, PRUPE_1G222900, PRUPE_1G582500, PRUPE_1G567100
Sphingolipid metabolism: PRUPE_8G003100, PRUPE_8G125400, PRUPE_6G197600, PRUPE_6G269200, PRUPE_3G312000, PRUPE_2G273600, PRUPE_1G004700, PRUPE_1G356500, PRUPE_7G084800, PRUPE_7G242800, PRUPE_6G171900, PRUPE_5G144700, PRUPE_4G036200, PRUPE_6G063600, PRUPE_4G011800, PRUPE_4G044600, PRUPE_2G175700, PRUPE_1G431600, PRUPE_1G273200, PRUPE_1G222900, PRUPE_1G582500
Sphingolipid metabolism: PRUPE_6G197600, PRUPE_6G269200, PRUPE_3G312000, PRUPE_2G273600, PRUPE_1G004700, PRUPE_1G356500, PRUPE_7G242800, PRUPE_6G171900, PRUPE_5G144700, PRUPE_6G063600, PRUPE_4G011800, PRUPE_4G044600, PRUPE_1G431600, PRUPE_1G273200, PRUPE_1G582500
Sphingolipid metabolism: PRUPE_6G269200, PRUPE_2G273600, PRUPE_1G004700, PRUPE_1G356500, PRUPE_7G242800, PRUPE_6G063600, PRUPE_4G011800, PRUPE_4G044600, PRUPE_1G273200, PRUPE_1G582500
Sphingolipid metabolism: PRUPE_1G356500, PRUPE_7G242800, PRUPE_4G011800, PRUPE_4G044600, PRUPE_1G273200
Ceramide catabolic process: PRUPE_6G269200, PRUPE_2G273600, PRUPE_1G004700, PRUPE_6G063600, PRUPE_1G582500
C-palmitoyltransferase activity, and 3-keto-sphinganine metabolic process: PRUPE_6G197600, PRUPE_3G312000, PRUPE_6G171900, PRUPE_5G144700, PRUPE_1G431600
Linoleic acid (LA) metabolism, and Fatty acid alpha-hydroxylase activity: PRUPE_8G045600, PRUPE_8G125600, PRUPE_4G095700, PRUPE_2G179400, PRUPE_1G411100, PRUPE_1G567100
Biotin metabolic process, and ORMDL family: PRUPE_5G016200, PRUPE_2G274800, PRUPE_5G126900, PRUPE_1G186700, PRUPE_2G192400, PRUPE_1G089300
Zinc-binding dehydrogenase: PRUPE_8G195500, PRUPE_8G195700, PRUPE_7G059000, PRUPE_3G284700, PRUPE_3G284800, PRUPE_3G284600, PRUPE_8G195300, PRUPE_8G195100, PRUPE_8G195900, PRUPE_8G196000, PRUPE_8G195800, PRUPE_7G059300, PRUPE_4G038700, PRUPE_3G284300, PRUPE_3G284400, PRUPE_3G284900, PRUPE_1G253500
Zinc-binding dehydrogenase: PRUPE_8G195500, PRUPE_8G195700, PRUPE_7G059000, PRUPE_3G284700, PRUPE_3G284600, PRUPE_8G195100, PRUPE_8G195900, PRUPE_8G195800, PRUPE_7G059300, PRUPE_4G038700, PRUPE_3G284900, PRUPE_1G253500
NADPH-dependent oxidoreductase AOR-like, and Quinone oxidoreductase PIG3: PRUPE_8G195500, PRUPE_7G059000, PRUPE_3G284600, PRUPE_8G195100, PRUPE_1G253500
Mixed, incl. Glycogen metabolic process, and Amylase activity: PRUPE_8G125300, PRUPE_8G237100, PRUPE_7G019400, PRUPE_6G058700, PRUPE_6G144700, PRUPE_6G173200, PRUPE_6G211300, PRUPE_6G275300, PRUPE_5G013400, PRUPE_4G020100, PRUPE_4G052400, PRUPE_4G103500, PRUPE_4G219000, PRUPE_3G221800, PRUPE_3G255500, PRUPE_2G170000, PRUPE_2G199200, PRUPE_2G205800, PRUPE_1G053800, PRUPE_1G067700, PRUPE_1G153800, PRUPE_1G268300, PRUPE_1G354000, PRUPE_1G523500, PRUPE_8G244800, PRUPE_8G125500, PRUPE_7G115400, PRUPE_5G051000, PRUPE_6G062600, PRUPE_4G103600, PRUPE_4G076100, PRUPE_3G266700, PRUPE_3G257600, PRUPE_2G224700, PRUPE_4G046900, PRUPE_2G169900, PRUPE_2G309400, PRUPE_1G357800, PRUPE_1G283400, PRUPE_1G376200, PRUPE_1G153700, PRUPE_1G009700
Mixed, incl. Alpha amylase, catalytic domain, and Starch synthase, catalytic domain: PRUPE_7G019400, PRUPE_6G144700, PRUPE_6G173200, PRUPE_6G211300, PRUPE_5G013400, PRUPE_4G020100, PRUPE_4G052400, PRUPE_4G103500, PRUPE_4G219000, PRUPE_3G221800, PRUPE_3G255500, PRUPE_2G170000, PRUPE_1G053800, PRUPE_1G067700, PRUPE_1G153800, PRUPE_1G268300, PRUPE_1G354000, PRUPE_1G523500, PRUPE_8G244800, PRUPE_8G125500, PRUPE_7G115400, PRUPE_5G051000, PRUPE_6G062600, PRUPE_4G103600, PRUPE_4G076100, PRUPE_3G266700, PRUPE_3G257600, PRUPE_2G169900, PRUPE_2G309400, PRUPE_1G357800, PRUPE_1G283400, PRUPE_1G376200, PRUPE_1G153700
Alpha amylase, catalytic domain, and Glycogen/starch/alpha-glucan phosphorylase: PRUPE_7G019400, PRUPE_6G173200, PRUPE_6G211300, PRUPE_4G020100, PRUPE_4G052400, PRUPE_4G103500, PRUPE_4G219000, PRUPE_3G221800, PRUPE_3G255500, PRUPE_1G067700, PRUPE_1G268300, PRUPE_1G354000, PRUPE_1G523500, PRUPE_8G244800, PRUPE_8G125500, PRUPE_7G115400, PRUPE_5G051000, PRUPE_6G062600, PRUPE_4G103600, PRUPE_3G257600, PRUPE_2G309400, PRUPE_1G357800, PRUPE_1G283400
Alpha amylase, catalytic domain, and Glycogen/starch/alpha-glucan phosphorylase: PRUPE_7G019400, PRUPE_6G173200, PRUPE_6G211300, PRUPE_4G020100, PRUPE_4G052400, PRUPE_4G219000, PRUPE_3G255500, PRUPE_1G067700, PRUPE_1G354000, PRUPE_1G523500, PRUPE_8G244800, PRUPE_8G125500, PRUPE_7G115400, PRUPE_6G062600, PRUPE_3G257600, PRUPE_2G309400, PRUPE_1G283400
Alpha amylase, catalytic domain, and Glycogen/starch/alpha-glucan phosphorylase: PRUPE_6G173200, PRUPE_4G020100, PRUPE_3G255500, PRUPE_1G354000, PRUPE_1G523500, PRUPE_8G244800, PRUPE_8G125500, PRUPE_7G115400, PRUPE_6G062600, PRUPE_3G257600, PRUPE_1G283400
1,4-alpha-glucan-branching enzyme, and 4-alpha-glucanotransferase: PRUPE_6G173200, PRUPE_4G020100, PRUPE_1G354000, PRUPE_7G115400, PRUPE_3G257600
Translational initiation, and Eukaryotic Translation Termination: PRUPE_5G046800, PRUPE_5G215100, PRUPE_5G222900, PRUPE_5G229200, PRUPE_5G215200, PRUPE_4G269500, PRUPE_4G288400, PRUPE_4G289200, PRUPE_4G289100, PRUPE_3G031500, PRUPE_3G046700, PRUPE_3G206200, PRUPE_3G219300, PRUPE_1G044800, PRUPE_1G125200, PRUPE_1G253200, PRUPE_1G279600, PRUPE_7G192100, PRUPE_6G068500, PRUPE_6G039800, PRUPE_8G207900, PRUPE_7G086100, PRUPE_6G358600, PRUPE_7G052700, PRUPE_6G358700, PRUPE_5G027300, PRUPE_5G027600, PRUPE_6G317100, PRUPE_6G335900, PRUPE_4G205000, PRUPE_3G243100, PRUPE_3G315900, PRUPE_3G151100, PRUPE_3G206800, PRUPE_3G018700, PRUPE_3G018600, PRUPE_5G216300, PRUPE_2G255200, PRUPE_2G032300, PRUPE_4G048700, PRUPE_4G213900, PRUPE_3G240400, PRUPE_3G252000, PRUPE_3G017900, PRUPE_1G210300, PRUPE_1G506900, PRUPE_1G451600, PRUPE_1G177100, PRUPE_1G133900, PRUPE_1G530000, PRUPE_2G247200, PRUPE_1G366500, PRUPE_1G340200
Formation of cytoplasmic translation initiation complex, and Recycling of eIF2:GDP: PRUPE_5G046800, PRUPE_5G215100, PRUPE_5G222900, PRUPE_5G215200, PRUPE_4G269500, PRUPE_3G031500, PRUPE_3G206200, PRUPE_3G219300, PRUPE_1G044800, PRUPE_1G125200, PRUPE_1G253200, PRUPE_1G279600, PRUPE_7G192100, PRUPE_6G068500, PRUPE_6G039800, PRUPE_7G086100, PRUPE_6G358600, PRUPE_7G052700, PRUPE_5G027300, PRUPE_6G317100, PRUPE_6G335900, PRUPE_4G205000, PRUPE_3G243100, PRUPE_3G151100, PRUPE_3G206800, PRUPE_5G216300, PRUPE_2G255200, PRUPE_2G032300, PRUPE_4G048700, PRUPE_4G213900, PRUPE_3G240400, PRUPE_3G252000, PRUPE_1G506900, PRUPE_1G451600, PRUPE_1G177100, PRUPE_1G133900, PRUPE_1G530000, PRUPE_2G247200, PRUPE_1G340200
Glycosyl hydrolases family 31, conserved site, and Amylase activity: PRUPE_4G103500, PRUPE_3G221800, PRUPE_1G268300, PRUPE_5G051000, PRUPE_4G103600, PRUPE_1G357800
Starch synthase activity, and Glucose-1-phosphate adenylyltransferase: PRUPE_6G144700, PRUPE_1G153800, PRUPE_4G076100, PRUPE_3G266700, PRUPE_1G376200, PRUPE_1G153700
Formation of cytoplasmic translation initiation complex, and Eukaryotic translation initiation factor SUI1: PRUPE_5G046800, PRUPE_5G215100, PRUPE_5G215200, PRUPE_3G206200, PRUPE_3G219300, PRUPE_1G279600, PRUPE_7G192100, PRUPE_6G068500, PRUPE_7G086100, PRUPE_6G358600, PRUPE_7G052700, PRUPE_5G027300, PRUPE_6G317100, PRUPE_4G205000, PRUPE_3G243100, PRUPE_3G151100, PRUPE_3G206800, PRUPE_4G048700, PRUPE_3G252000, PRUPE_1G506900, PRUPE_1G451600, PRUPE_1G177100, PRUPE_1G530000, PRUPE_2G247200, PRUPE_1G340200
Mixed, incl. Carbohydrate phosphorylase, and Digestion of dietary carbohydrate: PRUPE_8G125300, PRUPE_8G237100, PRUPE_6G275300, PRUPE_2G205800, PRUPE_2G224700, PRUPE_1G009700
